Organism: Mus musculus
Source: Rat Genome Database Pathway Ontology annotations
Evidence codes: ISO sequence orthology

Genes annotated directly (1):
- Cyp3a11 (cytochrome P450, family 3, subfamily a, polypeptide 11): ISO from SMPDB

Pathway: prednisone pharmacodynamics pathway
The pathway of prednisone-target interaction and of the biochemical or physiological responses to drug. The drug is particularly effective as an immunosuppressant. Genetic variations can cause differences in the response of the organism to the drug.
Identifier: PW:0001864
Parent terms: is a prednisone drug pathway
